Organism: Oryza punctata
Source: OpunctataCyc enzyme list, placed on PMN pathways by enzyme name (computationally predicted pathway/genome database)

Reactions in order:
1. GTP + H2O => H+ + formate + 7,8-dihydroneopterin 3'-triphosphate (EC 3.5.4.16)
   enzyme: GTP cyclohydrolase I, encoded by OPUNC04G25960
2. 7,8-dihydroneopterin 3'-triphosphate + H2O => H+ + 7,8-dihydroneopterin 3'-phosphate + diphosphate (EC 3.6.1.67)
   no enzyme is linked to this step in the database
3. 7,8-dihydroneopterin 3'-phosphate + H2O => D-erythro-7,8-dihydroneopterin + phosphate (EC 3.6.1)
   no enzyme is linked to this step in the database
4. D-erythro-7,8-dihydroneopterin => glycolaldehyde + 6-(hydroxymethyl)-7,8-dihydropterin (EC 4.1.2.25)
   enzyme: dihydroneopterin aldolase, encoded by OPUNC08G21290, OPUNC06G03460
5. 6-(hydroxymethyl)-7,8-dihydropterin + ATP => H+ + (7,8-dihydropterin-6-yl)methyl diphosphate + AMP (EC 2.7.6.3)
   enzyme: 2-amino-4-hydroxy-6-hydroxymethyldihydropteridine diphosphokinase, encoded by OPUNC03G23420, OPUNC07G20990
6. chorismate + L-glutamine => 4-amino-4-deoxychorismate + L-glutamate (EC 2.6.1.85)
   enzyme: 4-amino-4-deoxychorismate synthase, encoded by OPUNC06G23910
7. 4-amino-4-deoxychorismate => H+ + 4-aminobenzoate + pyruvate (EC 4.1.3.38)
   enzyme: aminodeoxychorismate lyase, encoded by OPUNC02G10580, OPUNC02G10630, OPUNC05G07720, OPUNC05G14120, OPUNC05G14130, OPUNC01G08640
8. (7,8-dihydropterin-6-yl)methyl diphosphate + 4-aminobenzoate => 7,8-dihydropteroate + diphosphate (EC 2.5.1.15)
   enzyme: dihydropteroate synthase, encoded by OPUNC03G23420, OPUNC07G20990
   follows step 5
9. L-glutamate + 7,8-dihydropteroate + ATP => H+ + 7,8-dihydrofolate monoglutamate + phosphate + ADP (EC 6.3.2.12)
   enzyme: dihydrofolate synthetase, encoded by OPUNC12G17470
10. a 7,8-dihydrofolate + NADPH + H+ => a tetrahydrofolate + NADP+ (EC 1.5.1.3)
   enzyme: dihydrofolate reductase, encoded by OPUNC11G11520, OPUNC12G09750, OPUNC04G12230, OPUNC04G12240
11. a tetrahydrofolate + L-glutamate + ATP => a tetrahydrofolate + ADP + phosphate (EC 6.3.2.17)
   enzyme: folylpoly-alpha-glutamate synthetase, encoded by OPUNC10G13430, OPUNC03G00790, OPUNC07G09400
12. 5,6,7,8-tetrahydrofolate + L-glutamate + ATP => 2 H+ + THF-L-glutamate + ADP + phosphate (EC 6.3.2.17)
   enzyme: Tetrahydrofolate synthase, encoded by OPUNC10G13430, OPUNC03G00790, OPUNC07G09400
   follows step 10
13. UDP-α-D-glucose + 4-aminobenzoate => p-aminobenzoate-β-D-glucopyranosyl ester + UDP
   no enzyme is linked to this step in the database
   follows step 7
14. a 5,10-methenyltetrahydrofolate + H2O <=> an N10-formyltetrahydrofolate + H+ (EC 3.5.4.9)
   enzyme: methenyltetrahydrofolate cyclohydrolase, encoded by OPUNC09G05110, OPUNC02G01040, OPUNC05G03310
15. an N10-formyltetrahydrofolate + ADP + phosphate <=> a tetrahydrofolate + ATP + formate (EC 6.3.4.3)
   enzyme: formate:tetrahydropteroylpolyglutamate ligase, encoded by OPUNC09G10650

Genes (24): OPUNC04G25960, OPUNC08G21290, OPUNC06G03460, OPUNC03G23420, OPUNC07G20990, OPUNC06G23910, OPUNC02G10580, OPUNC02G10630, OPUNC05G07720, OPUNC05G14120, OPUNC05G14130, OPUNC01G08640, OPUNC12G17470, OPUNC11G11520, OPUNC12G09750, OPUNC04G12230, OPUNC04G12240, OPUNC10G13430, OPUNC03G00790, OPUNC07G09400, OPUNC09G05110, OPUNC02G01040, OPUNC05G03310, OPUNC09G10650

This is the pathway tetrahydrofolate biosynthesis II

Identifier: PWY-3742
Pathway class: Folate Biosynthesis
Evidence in the reference record: computational

Summary (from the reference record of this pathway):
General information: Tetrahydrofolate (vitamin B9) and its derivatives, commonly termed folates, are vital cofactors for enzymes mediating one-carbon-transfer reactions [PMID 9190084] [PMID 10785666]. Folates are involved in a wide range of key metabolic functions including the biosynthesis of methionine, purines, thymidylate and panthotenate. In plants folates are also involved in photorespiration, amino acid metabolism and chloroplastic protein biosynthesis [PMID 11960743] [PMID 12644692]. The fluxes through C1 pathways mediated by folates are especially high for methylated compounds such as the secondary metabolites lignin, alkaloids and betaines and for primary metabolites such as choline, pectine and chlorophyll [PMID 11337394]. Although the biosynthetic steps in microbial folate biosynthesis essentially mirror the plant variant several differences are noteworthy. In contrast to the bacteria pathway (superpathway of tetrahydrofolate biosynthesis and salvage) which predominantly takes place in the cytosol, the plant variant of tetrahydrofolate biosynthesis is split between three subcellular compartments [PMID 11960743]. Several plant enzymes involved in the tetrahydrofolate biosynthesis differ from their microbial counterparts with regard to functionality, regulation and composition [PMID 9190084] [PMID 14745019] [PMID 15500462]. Plants prefer the polyglutamylated forms of folates (compare folate polyglutamylation, folate polyglutamylation II) since the turnover rate of those compounds is markedly increased [PMID 9190084] and meets the high demands for folates as observed in plants [PMID 11960743]. In addition the conjugated forms of folate facilitate the retention of the vitamin within the cell and its subcellular compartments [PMID 1916088]. Bacteria, fungi, and plants synthesize folates de novo, but humans are unable to synthesize folate and need a dietary supply. Lack of folate is the most serious vitamin deficiency decease for humans and results in reduced DNA synthesis and cell division rate. Folates are, to a varying degree, all unstable, due to the oxidative cleavage into pteridine and pPABA glutamate moieties which is additionally promoted by light. The high demand for folate in fundamental metabolic processes and their chemical susceptibility to oxygen and light may be part of the difficulties to prevent folate deficiency even in highly developed countries and has aroused intensive research to genetically engineer the folate biosynthetic pathway. Special information: Folates are tripartite molecules and are made up of pterin, p-aminobenzoate (pABA) and glutamate moieties. In plants the pterin moiety is formed from GTP in the cytosol, which couples to pABA (synthesized in plastids) in mitochondria followed by subsequent glutamylation and reduction steps which may take place in cytosol, mitochondria and plastids [PMID 11960743] [PMID 11752472]. The one-carbon units are either attached to the N-5 of the pterin moiety, to the N-10 of the pAPA moiety or are brigded in between those two (e.g. 5,10-methenyl or methylene-THF). Increased efforts in research to unravel the plant folate biosynthesis have recently resulted in the cloning of the missing plant enzymes - aminodeoxychorismate synthase (ADCS) [PMID 14745019], aminodeoxychorismate lyase (ADC lyase) [PMID 15500462] and dihydroneopterin aldolase (DHN aldolase) [PMID 15107504] [PMID 15165863]completing the enzymatic steps in folate biosynthesis. In the pABA branch a reaction unique to plants has been identified, which reversibly converts pABA to its glucose ester by a cytosolic glucosyltransferase. It has been shown that most of the pAPA in plants exists as glucose ester. Although the physiological function of this reaction remains to be elucidated the glucose ester was proposed to be involved in storage and transportation processes of pAPA [PMID 12668665]. The complete set of folate enzymes is only present in mitochondria. However, the recent discovery that folylpolyglutamate synthases are present in cytosol, mitochondria and plastids with each of them encoded by a different gene in Arabidopsis thaliana [PMID 11752472] points to the fact that at least parts of the pathway can be carried out independently in those compartments. Interestingly, the enzyme hydrolyzing the polyglutamylated folates (γ-glutamyl hydrolase) has been found to be an extracellular enzyme in plants [PMID 8912628]. Consequently, the transport and exact conversion of folates and their derivatives within the different cell compartments and their regulation pattern remains to be clarified before successfully attempting the endeavor to genetically engineer this pathway.
